A KEGG organism pathway
Organism: Helicobacter acinonychis (Prokaryotes > Bacteria > Campylobacterota > Helicobacter)
Derived from the reference map by orthology, which does not show that the pathway is active here.

Reaction sequence 1:
1) Acetyl-CoA <=> Acetyl phosphate. Acetyl-CoA + Orthophosphate <=> CoA + Acetyl phosphate (R00230, EC 2.3.1.8). Catalysed by phosphate acetyltransferase: pta (Hac_1290).
2) Acetyl phosphate <=> Acetate. ATP + Acetate <=> ADP + Acetyl phosphate (R00315, EC 2.7.2.1). Catalysed by acetate kinase: ackA (Hac_1289).

Further reactions:
Acetyl-CoA => Malonyl-CoA. ATP + Acetyl-CoA + HCO3- <=> ADP + Orthophosphate + Malonyl-CoA (R00742, EC 6.4.1.2). Catalysed by acetyl-CoA carboxylase, biotin carboxylase subunit: accC (Hac_0497); acetyl-CoA carboxylase carboxyl transferase subunit alpha: accA (Hac_0778); acetyl-CoA carboxylase carboxyl transferase subunit beta: accD (Hac_1026); acetyl-CoA carboxylase biotin carboxyl carrier protein: accB (Hac_0496).
Succinate <=> Fumarate. Quinone + Succinate <=> Hydroquinone + Fumarate (R02164, EC 1.3.5.1). Catalysed by succinate dehydrogenase flavoprotein subunit: frdA (Hac_0377); succinate dehydrogenase iron-sulfur subunit: frdB (Hac_0376); succinate dehydrogenase subunit C: frdC (Hac_0378).
Fumarate <=> (S)-Malate. (S)-Malate <=> Fumarate + H2O (R01082, EC 4.2.1.2). Catalysed by fumarate hydratase, class II: fumC (Hac_0131).
Acetoacetyl-CoA => Acetyl-CoA. 2 Acetyl-CoA <=> CoA + Acetoacetyl-CoA (R00238, EC 2.3.1.9). Catalysed by acetyl-CoA C-acetyltransferase: atoB (Hac_0958).
Acetyl-CoA => Pyruvate. 2 Reduced ferredoxin + Acetyl-CoA + CO2 + 2 H+ <=> 2 Oxidized ferredoxin + Pyruvate + CoA (R01196, EC 1.2.7.1, 1.2.7.11). Catalysed by pyruvate ferredoxin oxidoreductase alpha subunit: porA (Hac_0431); pyruvate ferredoxin oxidoreductase beta subunit: porB (Hac_0430); pyruvate ferredoxin oxidoreductase delta subunit: porD (Hac_0432); 2-oxoglutarate/2-oxoacid ferredoxin oxidoreductase subunit alpha: oorA (Hac_1422); 2-oxoglutarate/2-oxoacid ferredoxin oxidoreductase subunit beta: oorB (Hac_1421).
Acetyl-CoA => Pyruvate. Pyruvate + CoA + Oxidized flavodoxin <=> Acetyl-CoA + CO2 + Reduced flavodoxin (R10866, EC 1.2.8.1). Catalysed by pyruvate synthase (flavodoxin) subunit B: porB; pyruvate synthase (flavodoxin) subunit D: porD.
Pyruvate => Phosphoenolpyruvate. ATP + Pyruvate + H2O <=> AMP + Phosphoenolpyruvate + Orthophosphate (R00199, EC 2.7.9.2). Catalysed by pyruvate, water dikinase: ppsA (Hac_1459).
Succinyl-CoA => 2-Oxoglutarate. 2 Reduced ferredoxin + Succinyl-CoA + CO2 + 2 H+ <=> 2 Oxidized ferredoxin + 2-Oxoglutarate + CoA (R01197, EC 1.2.7.11, 1.2.7.3). Catalysed by 2-oxoglutarate/2-oxoacid ferredoxin oxidoreductase subunit alpha: oorA; 2-oxoglutarate/2-oxoacid ferredoxin oxidoreductase subunit beta: oorB; 2-oxoglutarate ferredoxin oxidoreductase subunit delta: oorD (Hac_1423); 2-oxoglutarate ferredoxin oxidoreductase subunit gamma: oorC (Hac_1420).
2-Oxoglutarate => Isocitrate. Isocitrate + NADP+ <=> 2-Oxoglutarate + CO2 + NADPH + H+ (R00267, EC 1.1.1.42). Catalysed by isocitrate dehydrogenase: icdA (Hac_0041).
Isocitrate => cis-Aconitate. Isocitrate <=> cis-Aconitate + H2O (R01900, EC 4.2.1.3). Catalysed by aconitate hydratase 2 / 2-methylisocitrate dehydratase: acnB (Hac_0644).
cis-Aconitate => Citrate. Citrate <=> cis-Aconitate + H2O (R01325, EC 4.2.1.3). Catalysed by aconitate hydratase 2 / 2-methylisocitrate dehydratase: acnB.
10-Formyltetrahydrofolate => 5,10-Methenyltetrahydrofolate. 5,10-Methenyltetrahydrofolate + H2O <=> 10-Formyltetrahydrofolate + H+ (R01655, EC 3.5.4.9). Catalysed by methylenetetrahydrofolate dehydrogenase (NADP+) / methenyltetrahydrofolate cyclohydrolase: folD (Hac_1435).
5,10-Methenyltetrahydrofolate => 5,10-Methylenetetrahydrofolate. 5,10-Methylenetetrahydrofolate + NADP+ <=> 5,10-Methenyltetrahydrofolate + NADPH (R01220, EC 1.5.1.5). Catalysed by methylenetetrahydrofolate dehydrogenase (NADP+) / methenyltetrahydrofolate cyclohydrolase: folD.
Acetate => Acetyl-CoA. ATP + Acetate + CoA <=> AMP + Diphosphate + Acetyl-CoA (R00235, EC 6.2.1.1). Catalysed by acetyl-CoA synthetase: acoE (Hac_1156).

The pathway described above: Carbon fixation pathways in prokaryotes - Helicobacter acinonychis
KEGG pathway hac00720
Class: Metabolism > Energy metabolism

Carbon fixation is an important pathway for autotrophs living in various environments. Plants and cyanobacteria fix CO2 as organic compounds using solar energy mainly by the reductive pentose phosphate cycle (also called Calvin cycle, Calvin-Benson cycle, or Calvin-Benson-Bassham cycle). There are, at least, five additional carbon fixation pathways known to exist in autotrophic bacteria and archaea, which differ in reducing compounds, energy source, and oxygen sensitivity of enzymes. (i) The reductive citric acid cycle (Arnon-Buchanan cycle) is found in microaerophiles and anaerobes, such as green sulfur bacteria. In one complete turn of this cycle, four molecules of CO2 are fixed by the enzymes that are sensitive to oxygen, resulting in the production of one molecule of oxaloacetate, which is itself an intermediate of the cycle. (ii) The reductive acetyl-CoA pathway (Wood-Ljungdahl pathway) is found in strictly anaerobic bacteria and archaea (Proteobacteria, Planctomycetes, Spirochaetes, and Euryarchaeota), some of which are methane-forming. A bifunctional enzyme, carbon monoxide dehydrogenase/acetyl-CoA synthase, catalyzes the reactions from CO2 to CO and from CO2 to a methyl group, and then to generate acetyl-CoA. (iii) The 3-hydroxypropionate bicycle is found in some green non-sulphur bacteria of the family Chloroflexaceae. In one complete turn of this bicycle, three molecules of bicarbonate are converted into one molecule of pyruvate. In addition, this bicycle provides the secondary benefit of useful intermediates for biosynthesis: acetyl-CoA, glyoxylate, and succinyl-CoA. (iv) The hydroxypropionate-hydroxybutyrate cycle is found in aerobic Crenarchaeota, Acidianus, Metallosphaera, and Sulfolobales. Some of the intermediates and the carboxylation reactions are the same as in the 3-hydroxypropionate bicycle. One complete turn of this cycle generates two molecules of acetyl-CoA, one of which is reutilized in the the cycle and the other is removed for cell material biosynthesis. (v) The dicarboxylate-hydroxybutyrate cycle was named after its intermediates: succinate (a kind of dicarboxylate) and hydroxybutyrate. This cycle has been found only in Ignicoccus hospitals, a strictly anaerobic hyperthermophilic archaea. Recent genome study suggests that this cycle may exist in Desulfurococcales (to which Ignicoccus belongs) and Thermoproteales (a taxon close to the origin of archaea). The first half of the cycle, from acetyl-CoA to succinate-CoA, corresponds to the reductive citric acid cycle and the latter half of the cycle, from succinate-CoA to two molecules of acetyl-CoA, corresponds to the hydroxypropionate-hydroxybutyrate cycle.

Modules complete in this genome:
Phosphate acetyltransferase-acetate kinase pathway, acetyl-CoA => acetate (M00579)
